DYNLL1: predicted functional interactions
Reactome functional interaction network. Organism: Homo sapiens.

- DYNLL1 has a predicted functional interaction (classifier score) with BASP1 (0.91), FXR1 (0.91), HSPA5 (0.91), MAPT (0.91), PAK1 (0.89), RNF41 (0.88), RPA1 (0.89), TNIP2 (0.89).